L-valine biosynthesis in Ancrocorticia populi

Class: Amino-acid biosynthesis. Proteins placed by automatic annotation (unreviewed entries).

Sub-pathway: L-valine from pyruvate
Step 1 of 4: acetolactate synthase (EC 2.2.1.6). Genes: DD236_11400 (A0A2V1JZN3), DD236_11395 (A0A2V1K4P0)
  2 pyruvate + H(+) = (2S)-2-acetolactate + CO2 [RHEA:25249]
Step 2 of 4: ketol-acid reductoisomerase (NADP(+)) (EC 1.1.1.86); ketol-acid reductoisomerase [NAD(P)(+)] (EC 1.1.1.383). Genes: ilvC (DD236_11405, A0A2V1K4D9)
  (2R)-2,3-dihydroxy-3-methylbutanoate + NADP(+) = (2S)-2-acetolactate + NADPH + H(+) [RHEA:22068]
  (2R,3R)-2,3-dihydroxy-3-methylpentanoate + NADP(+) = (S)-2-ethyl-2-hydroxy-3-oxobutanoate + NADPH + H(+) [RHEA:13493]
Step 3 of 4: dihydroxy-acid dehydratase (EC 4.2.1.9). Genes: ilvD (DD236_11380, A0A2V1K2G6)
  (2R)-2,3-dihydroxy-3-methylbutanoate = 3-methyl-2-oxobutanoate + H2O [RHEA:24809]
  (2R,3R)-2,3-dihydroxy-3-methylpentanoate = (S)-3-methyl-2-oxopentanoate + H2O [RHEA:27694]
Step 4 of 4: branched-chain-amino-acid transaminase (EC 2.6.1.42). Genes: DD236_11540 (A0A2V1K1M6)
  L-valine + 2-oxoglutarate = 3-methyl-2-oxobutanoate + L-glutamate [RHEA:24813]
  L-isoleucine + 2-oxoglutarate = (S)-3-methyl-2-oxopentanoate + L-glutamate [RHEA:24801]
  L-leucine + 2-oxoglutarate = 4-methyl-2-oxopentanoate + L-glutamate [RHEA:18321]
